Phosphatidylglycerol biosynthesis in Acinetobacter pseudolwoffii

Class: Phospholipid metabolism. Proteins placed by automatic annotation (unreviewed entries).

Sub-pathway: phosphatidylglycerol from CDP-diacylglycerol
Step 2 of 2: phosphatidylglycerophosphatase (EC 3.1.3.27). Genes: F906_02762 (N9LWS5)
  a 1,2-diacyl-sn-glycero-3-phospho-(1'-sn-glycero-3'-phosphate) + H2O = a 1,2-diacyl-sn-glycero-3-phospho-(1'-sn-glycerol) + phosphate [RHEA:33751]
